Tetrahydrobiopterin biosynthesis in Phasianus colchicus

Class: Cofactor biosynthesis. Proteins placed by automatic annotation (unreviewed entries).

Other members. Genes: PTS (A0A669Q1Z9)
